Pyruvate metabolism in unclassified Veillonellaceae (metagenomic species pangenome msp_0406)
Subsystem of Gut microbiome atlas model msp_0406, a genome-scale metabolic model of unclassified Veillonellaceae (metagenomic species pangenome msp_0406). It holds 15 reactions.
The model file names no subsystems; reactions are grouped by the subsystem or pathway that their identifiers have in BiGG, VMH, KEGG or MetaCyc, so a group may be only a fragment of its pathway.

- 2 Cytochrome c3+ + L-Lactate => Pyruvate + 2 H+ + 2 Cytochrome c2+ in the cytosol. (S)-Lactate:ferricytochrome-c 2-oxidoreductase (EC 1.1.2.3), no gene assigned.
- H2O + ATP + Pyruvate => Phosphate + AMP + Phosphoenolpyruvate + H+ in the cytosol. ATP:pyruvate,water phosphotransferase (EC 2.7.9.2), no gene assigned.
- Phosphoenolpyruvate + NDP => Pyruvate + NTP in the cytosol. NTP:pyruvate O2-phosphotransferase (EC 2.7.1.40), no gene assigned.
- CoA + Pyruvate => Acetyl-CoA + Formate in the cytosol. Acetyl-CoA:formate C-acetyltransferase (EC 2.3.1.54), no gene assigned.
- H2O + Acetyl-CoA => CoA + Acetate + H+ in the cytosol. Acetyl-CoA hydrolase (EC 3.1.2.1), no gene assigned.
- Acetyl-CoA + Propionate <=> Acetate + Propionyl-CoA in the cytosol. Acetyl-CoA:propanoate CoA-transferase (EC 2.8.3.1), no gene assigned.
- NAD + L-Malate <=> NADH + CO2 + Pyruvate in the cytosol. (S)-Malate:NADP+ oxidoreductase(oxaloacetate-decarboxylating) (EC 1.1.1.38, 1.1.1.39, 1.1.1.40, 4.1.1.3), no gene assigned.
- NADP + L-Malate <=> NADPH + CO2 + Pyruvate in the cytosol. (S)-Malate:NADP+ oxidoreductase(oxaloacetate-decarboxylating) (EC 1.1.1.38, 1.1.1.39, 1.1.1.40, 4.1.1.3), no gene assigned.
- Oxaloacetate + H+ => CO2 + Pyruvate in the cytosol. Oxaloacetate carboxy-lyase (EC 4.1.1.3), no gene assigned.
- CoA + Acetyl adenylate => AMP + Acetyl-CoA in the cytosol. Acetyl adenylate:CoA ligase (AMP-forming) (EC 6.2.1.1), no gene assigned.
- PPi + Acetyl adenylate => ATP + Acetate + H+ in the cytosol. Acetate:CoA ligase (AMP-forming) (EC 6.2.1.1), no gene assigned.
- H2O + Acetylphosphate => Phosphate + Acetate + 2 H+ in the cytosol. Acetyl phosphate phosphohydrolase (EC 3.6.1.7), no gene assigned.
- H2O + (R)-S-Lactoylglutathione => GSH + H+ + D-Lactate in the cytosol. S-(2-Hydroxyacyl)glutathione hydrolase (EC 3.1.2.6), no gene assigned.
- (R)-S-Lactoylglutathione => GSH + 2-Oxopropanal in the cytosol. (R)-S-Lactoylglutathione methylglyoxal-lyase (isomerizing) (EC 4.4.1.5), no gene assigned.
- NADH + H+ + 2-Oxopropanal => NAD + D-Lactaldehyde in the cytosol. (R)-Lactaldehyde:NAD+ oxidoreductase (EC 1.1.1.78, 1.1.1.79, 1.1.1.21), no gene assigned.